Pathway: Carbapenem biosynthesis - Cyclobacterium marinum
KEGG pathway cmr00332
Organism: Cyclobacterium marinum (Prokaryotes > Bacteria > Bacteroidota > Cyclobacterium)
The steps and any description are KEGG's general ones. This genome's genes are matched to them by orthology.
Class: Metabolism > Biosynthesis of other secondary metabolites

Reactions:
* L-Glutamate => L-Glutamyl 5-phosphate. ATP + L-Glutamate <=> ADP + L-Glutamyl 5-phosphate (R00239, EC 2.7.2.11). Catalysed by glutamate 5-kinase: Cycma_3220.
* L-Glutamyl 5-phosphate => L-Glutamate 5-semialdehyde. L-Glutamate 5-semialdehyde + Orthophosphate + NADP+ <=> L-Glutamyl 5-phosphate + NADPH + H+ (R03313, EC 1.2.1.41). Catalysed by glutamate-5-semialdehyde dehydrogenase: Cycma_3219.
